Spermidine biosynthesis in Geoglobus ahangari

Class: Amine and polyamine biosynthesis. Proteins placed by automatic annotation (unreviewed entries).

Sub-pathway: spermidine from putrescine
Step 1 of 1: spermidine synthase (EC 2.5.1.16). Genes: speE (GAH_00406, A0A0F7IH56)
  S-adenosyl 3-(methylsulfanyl)propylamine + putrescine = S-methyl-5'-thioadenosine + spermidine + H(+) [RHEA:12721]
